Cell cycle organisation > mitosis and meiosis > meiotic recombination > DNA strand exchange > HOP2-MND1 presynaptic filament stabilization complex
Oryza sativa Kitaake, MapMan bin assignment (PLAZA 5.0)

Identifier: 13.3.5.4.5
Parent bin: Cell cycle organisation > mitosis and meiosis > meiotic recombination > DNA strand exchange
Child terms with annotated genes: Cell cycle organisation > mitosis and meiosis > meiotic recombination > DNA strand exchange > HOP2-MND1 presynaptic filament stabilization complex > component MND1 (1); Cell cycle organisation > mitosis and meiosis > meiotic recombination > DNA strand exchange > HOP2-MND1 presynaptic filament stabilization complex > component HOP2 (1)

Cell cycle organisation > mitosis and meiosis > meiotic recombination > DNA strand exchange > HOP2-MND1 presynaptic filament stabilization complex > component MND1 (1):
- OsKitaake09g033800

Cell cycle organisation > mitosis and meiosis > meiotic recombination > DNA strand exchange > HOP2-MND1 presynaptic filament stabilization complex > component HOP2 (1):
- OsKitaake03g310500
